L-homocysteine biosynthesis in Roseovarius litoreus

Class: Amino-acid biosynthesis. Proteins placed by automatic annotation (unreviewed entries).

Sub-pathway: L-homocysteine from S-adenosyl-L-homocysteine
Step 1 of 1: adenosylhomocysteinase (EC 3.13.2.1). Genes: ahcY (SAMN05443432_101833, A0A1M7BHM6)
  S-adenosyl-L-homocysteine + H2O = L-homocysteine + adenosine [RHEA:21708]
